Organism: Zostera marina
Source: MapMan bin assignment (PLAZA 5.0)

Genes assigned to this bin (2):
- Zosma06g30810
- Zosma05g30670

MapMan bin: Coenzyme metabolism > tetrapyrrol biosynthesis > 5-aminolevulinic acid formation > glutamyl-tRNA reductase
Identifier: 7.12.1.2
Parent bin: Coenzyme metabolism > tetrapyrrol biosynthesis > 5-aminolevulinic acid formation
